A KEGG organism pathway
Organism: Burkholderia anthina (Prokaryotes > Bacteria > Betaproteobacteria > Burkholderia)
Genes are placed on KEGG's reference pathway by orthology. The organism may not use every step.
Only part of this genome's gene assignments is listed here.

Reactions:
* Penicillin => Penicilloic acid. Penicillin + H2O <=> Penicilloic acid (R06363, EC 3.5.2.6). Catalysed by beta-lactamase class A: bla (JFN94_27065).

Other genes on the map:
* JFN94_19810: peptidase C45 [K19200]

The pathway described above: Penicillin and cephalosporin biosynthesis - Burkholderia anthina
KEGG pathway bann00311
Class: Metabolism > Biosynthesis of other secondary metabolites

Penicillins (Penams) and cephalosporins (cephems) are beta-lactam antibiotics containing 6-aminopenicillanate (6-APA) and 7-aminocephalosporanate (7-ACA) nuclei, respectively. 6-APA and 7-ACA are key intermediates for a variety of semisynthetic penicillin and cephalosporin derivatives. Penicillins are produced only by fungi, while cephalosporins (including cephamycins) are produced by fungi and bacteria. Both antibiotics are synthesized from L-2-aminoadipate, L-cysteine and L-valine through a common pathway. It starts with the condensation of these three amino acids by the non-ribosomal peptide synthetase to form the tripeptide delta-(L-2-aminoadipyl)-L-cysteinyl-D-valine (ACV). The linear ACV tripeptide is then converted to bicyclic isopenicillin N by isopenicillin N synthase, in which the beta-lactam ring is formed. Isopenicillin N is the branch point of penicillin and cephalosporin pathways.
